Tetrahydrofolylpolyglutamate biosynthesis in Podargus strigoides

Class: Cofactor biosynthesis. Proteins placed by automatic annotation (unreviewed entries).

Member: tetrahydrofolate synthase (EC 6.3.2.17). Genes: Fpgs (PODSTR_R05473, A0A7L4H9G6)
  (6S)-5,6,7,8-tetrahydrofolyl-(gamma-L-Glu)(n) + L-glutamate + ATP = (6S)-5,6,7,8-tetrahydrofolyl-(gamma-L-Glu)(n+1) + ADP + phosphate + H(+) [RHEA:10580]
